SELPLG
Organism: Bos taurus

Receptors in cell-cell communication lists:
SELE (E-selectin): listed by ConnectomeDB2025; inferred from the human pair; PMID 11402070, 22996336, 8621728, 9128259
SELL (L-selectin): listed by ConnectomeDB2025; inferred from the human pair; PMID 10725346
SELP (P-selectin): listed by ConnectomeDB2025; inferred from the human pair; PMID 10713099, 22996336, 9128259
SIGLEC1: listed by ConnectomeDB2025; inferred from the human pair; PMID 11238599
SIGLEC5: listed by ConnectomeDB2025; inferred from the human pair; PMID 27892504